Bacterial secretion system - Pectobacterium atrosepticum JG10-08
KEGG pathway patr03070
Organism: Pectobacterium atrosepticum JG10-08 (Prokaryotes > Bacteria > Enterobacteria > Pectobacterium)
Genes are placed on KEGG's reference pathway by orthology. The organism may not use every step.
Class: Environmental Information Processing > Membrane transport

Gram-negative bacteria secrete a wide range of proteins whose functions include biogenesis of organelles, such as pilli and flagella, nutrient acquisition, virulence, and efflux of drugs and other toxins. Six distinct secretion systems have been shown to mediate protein export through the inner and outer membranes of Gram-negative bacteria. These pathways are highly conserved throughout the Gram-negative bacterial species. In Gram-positive bacteria, secreted proteins are commonly translocated across the single membrane by the Sec pathway or the two-arginine (Tat) pathway.

Genes:
- EV46_01765: membrane protein [K12340]
- EV46_02195: membrane protein [K12340]
- EV46_10020: type III secretion protein [K04056]
- EV46_10105: secretin [K03219]
- EV46_10040: type III secretion protein [K04058]
- EV46_10080: type III secretion protein [K03222]
- ssaR (EV46_10005): type III secretion system protein SsaR [K03226]
- EV46_10000: type III secretory protein EscS [K03227]
- EV46_09995: type III secretion system protein [K03228]
- EV46_09990: type III secretion system protein [K03229]
- EV46_10035: type III secretion protein HrpI [K03230]
- fliI (EV46_10025): ATP synthase [K03224; EC 7.4.2.8]
- EV46_10010: type III secretion protein [K03225]
- EV46_10090: type III secretion protein [K03223]
- EV46_15385: general secretion pathway protein GspD [K02453]
- EV46_15415: pullulanase [K02465]
- EV46_15390: general secretion pathway protein GspC [K02452]
- EV46_15375: type II secretion protein F [K02455]
- EV46_15370: general secretion pathway protein GspG [K02456]
- EV46_15365: type II secretion protein H [K02457]
- EV46_15360: general secretion pathway protein GspI [K02458]
- EV46_15355: general secretion pathway protein GspJ [K02459]
- EV46_15350: type II secretion protein K [K02460]
- EV46_15345: general secretion pathway protein GspL [K02461]
- EV46_15340: type II secretion protein M [K02462]
- EV46_15380: general secretion pathway protein GspE [K02454; EC 7.4.2.8]
- EV46_15330: prepilin peptidase [K02464; EC 3.4.23.43, 2.1.1.-]
- secD (EV46_05655): preprotein translocase subunit SecD [K03072]
- EV46_05660: preprotein translocase subunit SecF [K03074]
- secG (EV46_03030): preprotein translocase subunit SecG [K03075]
- secY (EV46_19955): preprotein translocase subunit SecY [K03076]
- yajC (EV46_05650): preprotein translocase subunit YajC [K03210]
- EV46_22145: membrane protein insertase [K03217]
- secA (EV46_18660): preprotein translocase subunit SecA [K03070; EC 7.4.2.8]
- EV46_18665: Secretion monitor [K13301]
- EV46_21645: cell division protein FtsY [K03110]
- EV46_00895: preprotein translocase subunit SecB [K03071]
- EV46_16720: signal recognition particle [K03106; EC 3.6.5.4]
- EV46_01035: preprotein translocase subunit TatA [K03116]
- EV46_01040: preprotein translocase subunit TatB [K03117]
- EV46_01045: twin-arginine protein translocation system subunit TatC [K03118]
- EV46_06520: preprotein translocase subunit TatA [K03425]
- EV46_14240: transglycosylase [K03194]
- EV46_14245: conjugal transfer protein [K03197]
- EV46_14255: Minor pilin of type IV secretion complex (VirB5) [K03200]
- EV46_14280: type VI secretion protein [K03204]
- EV46_14265: conjugal transfer protein TrbL [K03201]
- EV46_14275: membrane protein [K03203]
- EV46_14285: membrane protein [K03195]
- EV46_14250: ATPase [K03199; EC 7.4.2.8]
- EV46_14290: ATPase [K03196; EC 7.4.2.8]
- EV46_10125: type IV secretion protein Rhs [K11904]
- EV46_16975: type VI secretion protein VgrG [K11904]
- EV46_17245: type IV secretion protein Rhs [K11904]
- EV46_20615: type IV secretion protein Rhs [K11904]
- EV46_21365: type VI secretion protein VgrG [K11904]
- EV46_16980: hypothetical protein [K11903]
- EV46_21360: hypothetical protein [K11903]
- EV46_17030: hypothetical protein [K11906]
- EV46_16995: type VI secretion protein IcmF [K11891]
- EV46_17020: type IV secretion protein DotU [K11892]
- EV46_17015: Clp protease ClpV [K11907]

Compounds on the reference map, across all species:
ATP
